Pathway: T cell receptor signaling pathway - Tachyglossus aculeatus (Australian echidna)
KEGG pathway tacu04660
Organism: Tachyglossus aculeatus (Australian echidna) (Eukaryotes > Animals > Mammals > Monotremata)
The steps and any description are KEGG's general ones. This genome's genes are matched to them by orthology.
Only part of this genome's gene assignments is listed here.
Class: Organismal Systems > Immune system

Activation of T lymphocytes is a key event for an efficient response of the immune system. It requires the involvement of the T-cell receptor (TCR) as well as costimulatory molecules such as CD28. Engagement of these receptors through the interaction with a foreign antigen associated with major histocompatibility complex molecules and CD28 counter-receptors B7.1/B7.2, respectively, results in a series of signaling cascades. These cascades comprise an array of protein-tyrosine kinases, phosphatases, GTP-binding proteins and adaptor proteins that regulate generic and specialised functions, leading to T-cell proliferation, cytokine production and differentiation into effector cells.

Interactions and regulation (reference wiring, genes placed by orthology)
* PTPRC activates LCK and FYN by dephosphorylation.
* FYN activates LCK and 119950537 [ZAP70] by phosphorylation.
* LCK activates 119950537 [ZAP70] by phosphorylation.
* 119950537 [ZAP70] binds CD247 and DLG1.
* 119950537 [ZAP70] activates MAPK13 group (MAPK13, MAPK14, MAPK11, MAPK12), LAT and LCP2 by phosphorylation.
* CD247 binds FYN (phosphorylation).
* DLG1 binds MAPK13 group.
* MAPK13 group indirectly activates NFATC2/NFATC1/NFATC3.
* NFATC2/NFATC1/NFATC3 induces expression of 119947609 [IL2], IL10, IFNG and TNF.
* LAT binds GRAP2.
* GRAP2 binds LCP2.
* CD4/CD8A/119933020 [CD8B] binds LCK.
* CD3E binds FYN (phosphorylation).
* CBLB inhibits LCK and FYN by ubiquitination.
* CBLB inhibits 119950537 [ZAP70] by ubiquitination.
* NCK1 binds LCP2.
* NCK1 activates PAK1 group (PAK1, PAK2, PAK3, PAK5, PAK6) by phosphorylation.
* GRB2 binds LAT.
* GRB2 activates SOS1/SOS2.
* SOS1/SOS2 activates RASGRP1.
* RASGRP1 activates HRAS/KRAS/NRAS.
* HRAS/KRAS/NRAS acts indirectly on FOS/JUN.
* HRAS/KRAS/NRAS activates RAF1.
* RAF1 activates MAP2K1/MAP2K2 by phosphorylation.
* MAP2K1/MAP2K2 activates MAPK3 by phosphorylation.
* MAPK3 activates FOS/JUN by phosphorylation.
* FOS/JUN induces expression of 119947609 [IL2], IL10, IFNG and TNF.
* ITK/TEC binds LCP2.
* ITK/TEC activates VAV2/VAV3/VAV1 and PLCG1 by phosphorylation.
* VAV2/VAV3/VAV1 binds LCP2.
* VAV2/VAV3/VAV1 activates CDC42/RHOA/119929709 [RHOA].
* PLCG1 binds LCP2 and LAT.
* PLCG1 is linked to PRKCQ and RASGRP1 via Diacylglycerol.
* PLCG1 activates D-myo-Inositol 1,4,5-trisphosphate.
* PRKCQ activates MAP3K7.
* PRKCQ activates CARD11 by phosphorylation.
* MAP3K7 activates IKBKB by phosphorylation.
* IKBKB phosphorylates NFKBIB/NFKBIA/NFKBIE.
* NFKBIB/NFKBIA/NFKBIE dissociates from NFKB1/RELA/119941757 [RELA].
* NFKB1/RELA/119941757 [RELA] induces expression of 119947609 [IL2], IL10, IFNG and TNF.
* Calcium cation activates PPP3CB group (PPP3CB, PPP3CC, PPP3CA, PPP3R1).
* PPP3CB group activates NFATC2/NFATC1/NFATC3 by dephosphorylation.
* PTPN6/PTPN11/119928905 [PTPN11] binds PDCD1 and CTLA4.
* PTPN6/PTPN11/119928905 [PTPN11] inhibits 119950537 [ZAP70], CD247 and PIK3CB group (PIK3CB, PIK3CD, PIK3CA, PIK3R1, PIK3R2, 119939968 [PIK3R1_2_3]) by dephosphorylation.
* PDCD1 activates PPP2CB group (PPP2CB, PPP2CA, PPP2R1B, PPP2R1A, PPP2R2D, PPP2R2C, PPP2R2A, PPP2R2B, PPP2R3A, PPP2R3C, PPP2R3B, PPP2R5C, PPP2R5D, PPP2R5A, PPP2R5B).
* PPP2CB group inhibits AKT1/AKT3/AKT2 by dephosphorylation.
* AKT1/AKT3/AKT2 inhibits GSK3B by phosphorylation.
* AKT1/AKT3/AKT2 activates MAP3K8 by phosphorylation.
* MAP3K8 activates MAP3K14 by phosphorylation.
* MAP3K14 activates the complex of IKBKB + IKBKG + CHUK by phosphorylation.
* GSK3B inhibits NFATC2/NFATC1/NFATC3 by phosphorylation.
* PIK3CB group is linked to AKT1/AKT3/AKT2 via Phosphatidylinositol-3,4,5-trisphosphate.
* PIK3CB group is linked to PDPK1 (relation type not given).
* PDPK1 activates AKT1/AKT3/AKT2 by phosphorylation.
* BCL10 binds MAP3K7.
* The complex of MALT1 + BCL10 + CARD11 activates IKBKG by ubiquitination.
* MAP2K7 activates MAP3K7 and MAPK8/MAPK10/MAPK9 by phosphorylation.
* MAPK8/MAPK10/MAPK9 activates FOS/JUN by phosphorylation.
* CD28 activates GRB2 and PIK3CB group.

Genes
* PIK3CB (119925316): phosphatidylinositol-4,5-bisphosphate 3-kinase catalytic subunit alpha/beta/delta [K00922; EC 2.7.1.153]
* PIK3CD (119928657): phosphatidylinositol-4,5-bisphosphate 3-kinase catalytic subunit alpha/beta/delta [K00922; EC 2.7.1.153]
* PIK3CA (119950473): phosphatidylinositol-4,5-bisphosphate 3-kinase catalytic subunit alpha/beta/delta [K00922; EC 2.7.1.153]
* PLCG1 (119931346): phosphatidylinositol phospholipase C, gamma-1 [K01116; EC 3.1.4.11]
* NFKB1 (119947659): nuclear factor NF-kappa-B p105 subunit [K02580]
* NFKBIB (119945840): NF-kappa-B inhibitor beta [K02581]
* 119939968: phosphoinositide-3-kinase regulatory subunit alpha/beta/delta [K02649]
* PIK3R1 (119944606): phosphoinositide-3-kinase regulatory subunit alpha/beta/delta [K02649]
* PIK3R2 (119950141): phosphoinositide-3-kinase regulatory subunit alpha/beta/delta [K02649]
* HRAS (119943939): GTPase HRas [K02833]
* GSK3B (119938249): glycogen synthase kinase 3 beta [K03083; EC 2.7.11.26]
* SOS1 (119919742): son of sevenless [K03099]
* SOS2 (119936718): son of sevenless [K03099]
* TNF (119947339): tumor necrosis factor superfamily, member 2 [K03156]
* CD40LG (119930137): tumor necrosis factor ligand superfamily member 5 [K03161]
* PPP2R1B (119934741): serine/threonine-protein phosphatase 2A regulatory subunit A [K03456]
* PPP2R1A (119945852): serine/threonine-protein phosphatase 2A regulatory subunit A [K03456]
* PPP3CB (119925901): serine/threonine-protein phosphatase 2B catalytic subunit [K04348; EC 3.1.3.16]
* PPP3CC (119928491): serine/threonine-protein phosphatase 2B catalytic subunit [K04348; EC 3.1.3.16]
* PPP3CA (119947579): serine/threonine-protein phosphatase 2B catalytic subunit [K04348; EC 3.1.3.16]
* RASGRP1 (119920999): RAS guanyl-releasing protein 1 [K04350]
* PPP2R2D (119925838): serine/threonine-protein phosphatase 2A regulatory subunit B [K04354]
* PPP2R2C (119926735): serine/threonine-protein phosphatase 2A regulatory subunit B [K04354]
* PPP2R2A (119928545): serine/threonine-protein phosphatase 2A regulatory subunit B [K04354]
* PPP2R2B (119950415): serine/threonine-protein phosphatase 2A regulatory subunit B [K04354]
* GRB2 (119921987): growth factor receptor-bound protein 2 [K04364]
* RAF1 (119950321): RAF proto-oncogene serine/threonine-protein kinase [K04366; EC 2.7.11.1]
* MAP2K1 (119946061): mitogen-activated protein kinase kinase 1 [K04368; EC 2.7.12.2]
* MAP2K2 (119949207): mitogen-activated protein kinase kinase 2 [K04369; EC 2.7.12.2]
* MAPK3 (119942057): mitogen-activated protein kinase 1/3 [K04371; EC 2.7.11.24]
* FOS (119925518): proto-oncogene protein c-fos [K04379]
* PPP2CB (119939119): serine/threonine-protein phosphatase 2A catalytic subunit [K04382; EC 3.1.3.16]
* PPP2CA (119950117): serine/threonine-protein phosphatase 2A catalytic subunit [K04382; EC 3.1.3.16]
* CDC42 (119928210): cell division control protein 42 [K04393]
* PAK1 (119941465): p21-activated kinase 1 [K04409; EC 2.7.11.1]
* PAK2 (119931143): p21-activated kinase 2 [K04410; EC 2.7.11.1]
* MAP3K8 (119936237): mitogen-activated protein kinase kinase kinase 8 [K04415; EC 2.7.11.25]
* MAP3K7 (119940601): mitogen-activated protein kinase kinase kinase 7 [K04427; EC 2.7.11.25]
* MAP2K7 (119919784): mitogen-activated protein kinase kinase 7 [K04431; EC 2.7.12.2]
* MAPK8 (119925914): mitogen-activated protein kinase 8/9/10 (c-Jun N-terminal kinase) [K04440; EC 2.7.11.24]
* MAPK10 (119947643): mitogen-activated protein kinase 8/9/10 (c-Jun N-terminal kinase) [K04440; EC 2.7.11.24]
* MAPK9 (119949288): mitogen-activated protein kinase 8/9/10 (c-Jun N-terminal kinase) [K04440; EC 2.7.11.24]
* MAPK13 (119930896): p38 MAP kinase [K04441; EC 2.7.11.24]
* MAPK14 (119930897): p38 MAP kinase [K04441; EC 2.7.11.24]
* MAPK11 (119937134): p38 MAP kinase [K04441; EC 2.7.11.24]
* MAPK12 (119937152): p38 MAP kinase [K04441; EC 2.7.11.24]
* NFATC1 (119949374): nuclear factor of activated T-cells, cytoplasmic 1 [K04446]
* JUN (119933602): transcription factor AP-1 [K04448]
* AKT1 (119920101): RAC serine/threonine-protein kinase [K04456; EC 2.7.11.1]
* AKT3 (119940742): RAC serine/threonine-protein kinase [K04456; EC 2.7.11.1]
* AKT2 (119945990): RAC serine/threonine-protein kinase [K04456; EC 2.7.11.1]
* MAP3K14 (119934318): mitogen-activated protein kinase kinase kinase 14 [K04466; EC 2.7.11.25]
* CHUK (119938078): inhibitor of nuclear factor kappa-B kinase subunit alpha [K04467; EC 2.7.11.10]
* 119929709: Ras homolog gene family, member A [K04513]
* RHOA (119950347): Ras homolog gene family, member A [K04513]
* IFNG (119936702): interferon gamma [K04687]
* NFKBIA (119936543): NF-kappa-B inhibitor alpha [K04734]
* 119941757: transcription factor p65 [K04735]
* RELA (119943910): transcription factor p65 [K04735]
* 119947609: interleukin 2 [K05429]
* IL10 (119930891): interleukin 10 [K05443]
* PTPN6 (119946604): tyrosine-protein phosphatase non-receptor type 6 [K05697; EC 3.1.3.48]
* FYN (119940689): tyrosine-protein kinase Fyn [K05703; EC 2.7.10.2]
* VAV2 (119926571): guanine nucleotide exchange factor VAV [K05730]
* VAV3 (119926572): guanine nucleotide exchange factor VAV [K05730]
* VAV1 (119950267): guanine nucleotide exchange factor VAV [K05730]
* PAK3 (119929809): p21-activated kinase 3 [K05733; EC 2.7.11.1]
* PAK6 (119920957): p21-activated kinase 6 [K05735; EC 2.7.11.1]
* PAK5 (119932426): p21-activated kinase 5 [K05736; EC 2.7.11.1]
* LCK (119938126): lymphocyte cell-specific protein tyrosine kinase [K05856; EC 2.7.10.2]
* NFKBIE (119940643): NF-kappa-B inhibitor epsilon [K05872]
* PPP3R1 (119932375): serine/threonine-protein phosphatase 2B regulatory subunit [K06268]
* PDPK1 (119941960): 3-phosphoinositide dependent protein kinase-1 [K06276; EC 2.7.11.1]
* CD3D (119935108): T-cell surface glycoprotein CD3 delta chain [K06450]
* CD3E (119934657): T-cell surface glycoprotein CD3 epsilon chain [K06451]
* CD3G (119934964): T-cell surface glycoprotein CD3 gamma chain [K06452]
* CD247 (119938215): CD3Z antigen, zeta polypeptide [K06453]
* CD4 (119946630): T-cell surface glycoprotein CD4 [K06454]
* CD8A (119933019): T-cell surface glycoprotein CD8 alpha chain [K06458]
* 119933020: T-cell surface glycoprotein CD8 beta chain-like isoform X1 [K06459]
* CD28 (119930857): CD28 antigen [K06470]
* PTPRC (119926908): receptor-type tyrosine-protein phosphatase C [K06478; EC 3.1.3.48]
* CTLA4 (119930910): cytotoxic T-lymphocyte-associated protein 4 [K06538]
* PDCD1 (119930462): programmed cell death protein 1 [K06744]
* IKBKB (119928394): inhibitor of nuclear factor kappa-B kinase subunit beta [K07209; EC 2.7.11.10]
* IKBKG (119930088): inhibitor of nuclear factor kappa-B kinase subunit gamma [K07210]
* 119928905: tyrosine-protein phosphatase non-receptor type 11 [K07293; EC 3.1.3.48]
* PTPN11 (119942841): tyrosine-protein phosphatase non-receptor type 11 [K07293; EC 3.1.3.48]
* 119950537: tyrosine-protein kinase ZAP-70 [K07360; EC 2.7.10.2]
* LCP2 (119950487): lymphocyte cytosolic protein 2 [K07361]
* LAT (119942630): linker for activation of T cells family member 1 [K07362]
* ITK (119919457): IL2-inducible T-cell kinase [K07363; EC 2.7.10.2]
* TEC (119947672): tyrosine-protein kinase Tec [K07364; EC 2.7.10.2]
* NCK1 (119929800): NCK adaptor protein 1 [K07365]
* GRAP2 (119937072): GRB2-related adaptor protein 2 [K07366]
* CARD11 (119942278): caspase recruitment domain-containing protein 11 [K07367]
* BCL10 (119926730): B-cell CLL/lymphoma 10 [K07368]
* MALT1 (119925577): mucosa-associated lymphoid tissue lymphoma translocation protein 1 [K07369; EC 3.4.22.-]
* KRAS (119948840): GTPase KRas [K07827]
* NRAS (119930533): GTPase NRas [K07828]
* 119921075: T cell receptor alpha chain V region [K10784]
* PPP2R3A (119930996): serine/threonine-protein phosphatase 2A regulatory subunit B'' [K11583]
* PPP2R3C (119936916): serine/threonine-protein phosphatase 2A regulatory subunit B'' [K11583]
* PPP2R3B (119937523): serine/threonine-protein phosphatase 2A regulatory subunit B'' [K11583]
* PPP2R5C (119931616): serine/threonine-protein phosphatase 2A regulatory subunit B' [K11584]
* PPP2R5D (119940702): serine/threonine-protein phosphatase 2A regulatory subunit B' [K11584]
* PPP2R5A (119940708): serine/threonine-protein phosphatase 2A regulatory subunit B' [K11584]
* PPP2R5B (119943783): serine/threonine-protein phosphatase 2A regulatory subunit B' [K11584]
* DLG1 (119930807): disks large protein 1 [K12076]
* NFATC2 (119931467): nuclear factor of activated T-cells, cytoplasmic 2 [K17332]
* NFATC3 (119950048): nuclear factor of activated T-cells, cytoplasmic 3 [K17333]
* PRKCQ (119921059): novel protein kinase C theta type [K18052; EC 2.7.11.13]
* CBLB (119945085): E3 ubiquitin-protein ligase CBL-B [K22517; EC 2.3.2.27]
